Organism: Fodinibius sediminis. Proteins placed by automatic annotation (unreviewed entries).

Member: long-chain-acyl-CoA dehydrogenase (EC 1.3.8.8); medium-chain acyl-CoA dehydrogenase (EC 1.3.8.7). Genes: SAMN06265218_12336 (A0A521F4X8)
  a long-chain 2,3-saturated fatty acyl-CoA + oxidized [electron-transfer flavoprotein] + H(+) = a long-chain (2E)-enoyl-CoA + reduced [electron-transfer flavoprotein] [RHEA:17721]
  a medium-chain 2,3-saturated fatty acyl-CoA + oxidized [electron-transfer flavoprotein] + H(+) = a medium-chain (2E)-enoyl-CoA + reduced [electron-transfer flavoprotein] [RHEA:14477]
Member: 3-hydroxyacyl-CoA dehydrogenase (EC 1.1.1.35). Genes: SAMN06265218_1014 (A0A521AAE5), SAMN06265218_11129 (A0A521DLT5)
  a (3S)-3-hydroxyacyl-CoA + NAD(+) = a 3-oxoacyl-CoA + NADH + H(+) [RHEA:22432]

Pathway: fatty acid beta-oxidation (lipid metabolism) in Fodinibius sediminis.
